# Protein modification > phosphorylation > protein serine/threonine phosphatase superfamily > PPM/PP2C Mn/Mg-dependent phosphatase families > clade E phosphatase

Organism: Oryza sativa ssp. japonica
Source: MapMan bin assignment (PLAZA 5.0)

Genes assigned to this bin (9):
LOC4343629 OsPP2C38 LOC4351280 LOC4329347 LOC4328768 LOC9268201 LOC4349568 LOC4345947 LOC4338531

Identifier: 18.4.25.2.5
Parent bin: Protein modification > phosphorylation > protein serine/threonine phosphatase superfamily > PPM/PP2C Mn/Mg-dependent phosphatase families
